L-arginine biosynthesis in Sinorhizobium medicae WSM419

Class: Amino-acid biosynthesis. Proteins placed by automatic annotation (unreviewed entries).

Sub-pathway: N(2)-acetyl-L-ornithine from L-glutamate
Step 1 of 4: amino-acid N-acetyltransferase (EC 2.3.1.1); glutamate N-acetyltransferase (EC 2.3.1.35). Genes: argJ (Smed_2516, A6UCG6)
  L-glutamate + acetyl-CoA = N-acetyl-L-glutamate + CoA + H(+) [RHEA:24292]
  N(2)-acetyl-L-ornithine + L-glutamate = N-acetyl-L-glutamate + L-ornithine [RHEA:15349]
Step 4 of 4: acetylornithine transaminase (EC 2.6.1.11). Genes: argD (Smed_0127, A6U5Q7)
  N(2)-acetyl-L-ornithine + 2-oxoglutarate = N-acetyl-L-glutamate 5-semialdehyde + L-glutamate [RHEA:18049]

Sub-pathway: carbamoyl phosphate from bicarbonate
Step 1 of 1: carbamoyl-phosphate synthase (glutamine-hydrolyzing) (EC 6.3.5.5). Genes: carA (Smed_2229, A6UBN1)
  hydrogencarbonate + L-glutamine + 2 ATP + H2O = carbamoyl phosphate + L-glutamate + 2 ADP + phosphate + 2 H(+) [RHEA:18633]
  L-glutamine + H2O = L-glutamate + NH4(+) [RHEA:15889]
Step 1 of 1: carbamoyl-phosphate synthase (glutamine-hydrolyzing) (EC 6.3.5.5); carbamoyl-phosphate synthase (ammonia) (EC 6.3.4.16). Genes: carB (Smed_1257, A6U8X7)
  hydrogencarbonate + L-glutamine + 2 ATP + H2O = carbamoyl phosphate + L-glutamate + 2 ADP + phosphate + 2 H(+) [RHEA:18633]
  hydrogencarbonate + NH4(+) + 2 ATP = carbamoyl phosphate + 2 ADP + phosphate + 2 H(+) [RHEA:18029]

Sub-pathway: L-arginine from L-ornithine and carbamoyl phosphate
Step 3 of 3: argininosuccinate lyase (EC 4.3.2.1). Genes: argH (Smed_2536, A6UCI6), argH (Smed_4987, A6UJD8)
  2-(N(omega)-L-arginino)succinate = fumarate + L-arginine [RHEA:24020]
